L-threonine degradation via oxydo-reductase pathway in Lysobacter dokdonensis DS-58

Class: Amino-acid degradation. Proteins placed by automatic annotation (unreviewed entries).

Sub-pathway: glycine from L-threonine
Step 1 of 2: L-threonine 3-dehydrogenase (EC 1.1.1.103). Genes: tdh (LF41_2707, A0A0A2WL50)
  L-threonine + NAD(+) = (2S)-2-amino-3-oxobutanoate + NADH + H(+) [RHEA:13161]
Step 2 of 2: glycine C-acetyltransferase (EC 2.3.1.29). Genes: kbl (LF41_2708, A0A0A2WI20)
  glycine + acetyl-CoA = (2S)-2-amino-3-oxobutanoate + CoA [RHEA:20736]
